Organism: Rattus norvegicus (translated from human by orthology)
Evidence: text mining, prediction, high-throughput screens or automatic expansion of pathway diagrams; not curated as such by hand

Text-mined or predicted regulation:
Tcf12 (Transcription factor 12) induces transcription of [this gene product] [ExTRI; PMID 19917725]
Transcription factors without a cited paper, each regulates transcription of [this gene product]: A0A8I5ZMQ8 [ENCODE-proximal, PAZAR, DoRothEA confidence D]; E2f4, Egr1, Foxp1, Gata3, Hnf4a, Tfap2c [PAZAR, DoRothEA confidence D]; Rad21 [ENCODE-proximal]; Smad4 [ReMap, DoRothEA confidence D]

Target: Rprm
Identifier: Q5BJN9
Protein name: Protein reprimo